Organism: Solanum tuberosum
Source: MapMan bin assignment (PLAZA 5.0)

Genes assigned to this bin (3):
- LOC102579690 (trifunctional UDP-glucose 4,6-dehydratase/UDP-4-keto-6-deoxy-D-glucose 3,5-epimerase/UDP-4-keto-L-rhamnose-reductase RHM1-like)
- LOC102589223 (trifunctional UDP-glucose 4,6-dehydratase/UDP-4-keto-6-deoxy-D-glucose 3,5-epimerase/UDP-4-keto-L-rhamnose-reductase RHM1)
- LOC102578239 (trifunctional UDP-glucose 4,6-dehydratase/UDP-4-keto-6-deoxy-D-glucose 3,5-epimerase/UDP-4-keto-L-rhamnose-reductase RHM1-like)

MapMan bin: Carbohydrate metabolism > nucleotide sugar biosynthesis > nucleotide rhamnose biosynthesis > UDP-L-rhamnose synthase (RHM)
Identifier: 3.13.6.1
Parent bin: Carbohydrate metabolism > nucleotide sugar biosynthesis > nucleotide rhamnose biosynthesis
